Organism: Cucumis sativus L.
Source: MapMan bin assignment (PLAZA 5.0)

DNA wrapping (33):
CsaV3_1G012840, CsaV3_1G014090, CsaV3_1G014110, CsaV3_1G014160, CsaV3_1G014270, CsaV3_1G033640, CsaV3_1G039370, CsaV3_1G042610, CsaV3_2G006590, CsaV3_2G013770, CsaV3_2G029860, CsaV3_3G022800, CsaV3_3G035090, CsaV3_4G004660, CsaV3_4G024060, CsaV3_4G024740, CsaV3_6G002190, CsaV3_6G003690, CsaV3_6G017030, CsaV3_6G017040, CsaV3_6G017050, CsaV3_6G017110, CsaV3_6G017120, CsaV3_6G017150, CsaV3_6G022220,
CsaV3_6G040150, CsaV3_7G028390, CsaV3_7G028400, CsaV3_7G031310, CsaV3_7G032770, CsaV3_UNG131020, CsaV3_UNG152160, CsaV3_UNG221510

DNA bridging (3):
CsaV3_2G003970, CsaV3_6G046960, CsaV3_6G036780

DNA bending (9):
CsaV3_2G011520, CsaV3_2G034980, CsaV3_3G000290, CsaV3_4G006440, CsaV3_4G026240, CsaV3_4G037000, CsaV3_4G037350, CsaV3_5G021890, CsaV3_6G051620

Modulation (2):
CsaV3_3G004070, CsaV3_1G000380

MapMan bin: Chromatin organisation > chromatin structure
Identifier: 12.1
Parent bin: Chromatin organisation
Child terms with annotated genes: Chromatin organisation > chromatin structure > DNA wrapping (33); Chromatin organisation > chromatin structure > DNA bridging (3); Chromatin organisation > chromatin structure > DNA bending (9); Chromatin organisation > chromatin structure > structure modulation (2)
